Glycolysis in Drosophila hydei

Class: Carbohydrate degradation. Proteins placed by automatic annotation (unreviewed entries).

Sub-pathway: D-glyceraldehyde 3-phosphate and glycerone phosphate from D-glucose
Step 1 of 4: hexokinase (EC 2.7.1.1); glucokinase (EC 2.7.1.2). Genes: LOC111600287 (A0A6J1LZR7), LOC111600285 (A0A6J1M5H5), LOC115482804 (A0A6J2SM22), LOC111600286 (A0A6J2SQT6)
  D-glucose + ATP = D-glucose 6-phosphate + ADP + H(+) [RHEA:17825]
  a D-hexose + ATP = a D-hexose 6-phosphate + ADP + H(+) [RHEA:22740]
  D-fructose + ATP = D-fructose 6-phosphate + ADP + H(+) [RHEA:16125]
Step 1 of 4: hexokinase (EC 2.7.1.1); glucokinase (EC 2.7.1.2); mannokinase (EC 2.7.1.7). Genes: LOC111592364 (A0A6J1L5Y3), LOC111600284 (A0A6J1LVC2), LOC111600883 (A0A6J1M1Y0), LOC111600255 (A0A6J1M5D9)
  D-glucose + ATP = D-glucose 6-phosphate + ADP + H(+) [RHEA:17825]
  a D-hexose + ATP = a D-hexose 6-phosphate + ADP + H(+) [RHEA:22740]
  D-fructose + ATP = D-fructose 6-phosphate + ADP + H(+) [RHEA:16125]
  D-mannose + ATP = D-mannose 6-phosphate + ADP + H(+) [RHEA:11028]
Step 2 of 4: glucose-6-phosphate isomerase (EC 5.3.1.9). Genes: LOC111598043 (A0A6J1LPU9)
  alpha-D-glucose 6-phosphate = beta-D-fructose 6-phosphate [RHEA:11816]
Step 3 of 4: 6-phosphofructokinase (EC 2.7.1.11). Genes: LOC111593725 (A0A6J1L7B3), LOC115483439 (A0A6J2SZF9)
  beta-D-fructose 6-phosphate + ATP = beta-D-fructose 1,6-bisphosphate + ADP + H(+) [RHEA:16109]
Step 4 of 4: fructose-bisphosphate aldolase (EC 4.1.2.13). Genes: LOC111600252 (A0A6J1LV81), LOC111600241 (A0A6J1LZK2)
  beta-D-fructose 1,6-bisphosphate = D-glyceraldehyde 3-phosphate + dihydroxyacetone phosphate [RHEA:14729]

Sub-pathway: D-glyceraldehyde 3-phosphate from glycerone phosphate
Step 1 of 1: triose-phosphate isomerase (EC 5.3.1.1). Genes: LOC111594478 (A0A6J1LDW3)
  D-glyceraldehyde 3-phosphate = dihydroxyacetone phosphate [RHEA:18585]

Sub-pathway: pyruvate from D-glyceraldehyde 3-phosphate
Step 1 of 5: glyceraldehyde-3-phosphate dehydrogenase (phosphorylating) (EC 1.2.1.12); glyceraldehyde-3-phosphate dehydrogenase (NAD(P)(+)) (phosphorylating) (EC 1.2.1.59). Genes: LOC111592156 (A0A6J1L0Y9), LOC111597049 (A0A6J1LMY8)
  D-glyceraldehyde 3-phosphate + phosphate + NAD(+) = (2R)-3-phospho-glyceroyl phosphate + NADH + H(+) [RHEA:10300]
Step 2 of 5: phosphoglycerate kinase (EC 2.7.2.3). Genes: LOC111596048 (A0A6J1LFM8), LOC111596053 (A0A6J1LFP4)
  (2R)-3-phosphoglycerate + ATP = (2R)-3-phospho-glyceroyl phosphate + ADP [RHEA:14801]
Step 5 of 5: pyruvate kinase (EC 2.7.1.40). Genes: LOC111601379 (A0A6J1M5U5), LOC111603597 (A0A6J1M766), LOC111603622 (A0A6J1MCU6)
  pyruvate + ATP = phosphoenolpyruvate + ADP + H(+) [RHEA:18157]

Not placed at a step:
Other members. Genes: LOC111596366 (A0A6J1LNC2)
